(S)-allantoin degradation in Trinickia symbiotica

Class: Nitrogen metabolism. Proteins placed by automatic annotation (unreviewed entries).

Sub-pathway: (S)-ureidoglycolate from allantoate (aminidohydrolase route)
Step 1 of 1: allantoicase (EC 3.5.3.4). Genes: alc (C0Z20_20825, A0A2N7WZR1), alc (C0Z20_18635, A0A2N7X190)
  allantoate + H2O = (S)-ureidoglycolate + urea [RHEA:11016]

Not placed at a step:
Member: ureidoglycolate lyase (EC 4.3.2.3). Genes: allA (C0Z20_20830, A0A2N7X036), allA (C0Z20_18630, A0A2N7X1Y8)
  (S)-ureidoglycolate = urea + glyoxylate [RHEA:11304]
